Organism: Stenotrophobium rhamnosiphilum. Proteins placed by automatic annotation (unreviewed entries).

Sub-pathway: 5-phospho-alpha-D-ribose 1-diphosphate from D-ribose 5-phosphate (route I)
Step 1 of 1: ribose-phosphate diphosphokinase (EC 2.7.6.1). Genes: prs (CJD38_01540, A0A2T5MJR6)
  D-ribose 5-phosphate + ATP = 5-phospho-alpha-D-ribose 1-diphosphate + AMP + H(+) [RHEA:15609]

Pathway: 5-phospho-alpha-D-ribose 1-diphosphate biosynthesis (metabolic intermediate biosynthesis) in Stenotrophobium rhamnosiphilum.
